Inositol phosphate metabolism - Kushneria konosiri
KEGG pathway kus00562
Organism: Kushneria konosiri (Prokaryotes > Bacteria > other Gammaproteobacteria > Kushneria)
Genes are placed on KEGG's reference pathway by orthology. The organism may not use every step.
Class: Metabolism > Carbohydrate metabolism

[Reactions]
  1D-myo-Inositol 3-phosphate => myo-Inositol. 1D-myo-Inositol 3-phosphate + H2O <=> myo-Inositol + Orthophosphate (R01187, EC 3.1.3.25). Catalysed by myo-inositol-1(or 4)-monophosphatase: B9G99_10015, B9G99_14975.
  Inositol 1-phosphate => myo-Inositol. Inositol 1-phosphate + H2O <=> myo-Inositol + Orthophosphate (R01185, EC 3.1.3.25). Catalysed by myo-inositol-1(or 4)-monophosphatase: B9G99_10015, B9G99_14975.
  Glycerone phosphate => D-Glyceraldehyde 3-phosphate. D-Glyceraldehyde 3-phosphate <=> Glycerone phosphate (R01015, EC 5.3.1.1). Catalysed by triosephosphate isomerase (TIM): B9G99_03900, B9G99_04385.
  myo-Inositol 4-phosphate => myo-Inositol. myo-Inositol 4-phosphate + H2O <=> myo-Inositol + Orthophosphate (R01186, EC 3.1.3.25). Catalysed by myo-inositol-1(or 4)-monophosphatase: B9G99_10015, B9G99_14975.
